Organism: Homo sapiens
Evidence: text mining, prediction, high-throughput screens or automatic expansion of pathway diagrams; not curated as such by hand

Text-mined or predicted regulation:
1. Transcription factors without a cited paper, each regulates transcription of [this gene product]: CEBPA, CTCF, E2F1, E2F4, ETS1, FOS, FOXA1, GATA3, MITF, PRDM14, SOX2, STAT1, TFAP2C [PAZAR, DoRothEA confidence D]; KMT2A [ReMap, DoRothEA confidence D]

Target: TNKS2
Identifier: Q9H2K2
Protein name: Poly [ADP-ribose] polymerase tankyrase-2